Lipoprotein biosynthesis (diacylglyceryl transfer) in Labedaea rhizosphaerae

Class: Protein modification. Proteins placed by automatic annotation (unreviewed entries).

Member: phosphatidylglycerol--prolipoprotein diacylglyceryl transferase (EC 2.5.1.145). Genes: lgt (EV186_10398, A0A4V6PVT6)
  L-cysteinyl-[prolipoprotein] + a 1,2-diacyl-sn-glycero-3-phospho-(1'-sn-glycerol) = an S-1,2-diacyl-sn-glyceryl-L-cysteinyl-[prolipoprotein] + sn-glycerol 1-phosphate + H(+) [RHEA:56712]
